Ribosome 50S subunit in Chlamydia pneumoniae CWL029

Genome GCF_000008745.1 (Chlamydiota); 32 of 33 orthologous groups present.

- RplA, Ribosomal protein L1 (COG0081): CPN_RS00395 (WP_010882728.1, 232 aa)
- RplB, Ribosomal protein L2 (COG0090): CPN_RS03295 (WP_010883282.1, 284 aa)
- RplC, Ribosomal protein L3 (COG0087): CPN_RS03310 (WP_010883285.1, 219 aa)
- RplD, Ribosomal protein L4 (COG0088): CPN_RS03305 (WP_010883284.1, 224 aa)
- RplE, Ribosomal protein L5 (COG0094): CPN_RS03250 (WP_010883273.1, 180 aa)
- RplF, Ribosomal protein L6P/L9E (COG0097): CPN_RS03240 (WP_010883271.1, 183 aa)
- RplI, Ribosomal protein L9 (COG0359): CPN_RS04910 (WP_010883588.1, 169 aa)
- RplJ, Ribosomal protein L10 (COG0244): CPN_RS00400 (WP_010882729.1, 170 aa)
- RplK, Ribosomal protein L11 (COG0080): CPN_RS00390 (WP_010882727.1, 141 aa)
- RplL, Ribosomal protein L7/L12 (COG0222): CPN_RS00405 (WP_010882730.1, 129 aa)
- RplM, Ribosomal protein L13 (COG0102): CPN_RS01260 (WP_010882899.1, 149 aa)
- RplN, Ribosomal protein L14 (COG0093): CPN_RS03260 (WP_010883275.1, 122 aa)
- RplO, Ribosomal protein L15 (COG0200): CPN_RS03225 (WP_010883268.1, 144 aa)
- RplP, Ribosomal protein L16/L10AE (COG0197): CPN_RS03275 (WP_010883278.1, 138 aa)
- RplQ, Ribosomal protein L17 (COG0203): CPN_RS03200 (WP_010883263.1, 142 aa)
- RplR, Ribosomal protein L18 (COG0256): CPN_RS03235 (WP_010883270.1, 123 aa)
- RplS, Ribosomal protein L19 (COG0335): CPN_RS00600 (WP_010882768.1, 121 aa)
- RplT, Ribosomal protein L20 (COG0292): CPN_RS05120 (WP_010883625.1, 121 aa)
- RplU, Ribosomal protein L21 (COG0261): CPN_RS02765 (WP_010883184.1, 106 aa)
- RplV, Ribosomal protein L22 (COG0091): CPN_RS03285 (WP_010883280.1, 111 aa)
- RplW, Ribosomal protein L23 (COG0089): CPN_RS03300 (WP_010883283.1, 111 aa)
- RplX, Ribosomal protein L24 (COG0198): CPN_RS03255 (WP_010883274.1, 111 aa)
- RplY, Ribosomal protein L25 (general stress protein Ctc) (COG1825): CPN_RS04890 (WP_010883584.1, 185 aa)
- RpmA, Ribosomal protein L27 (COG0211): CPN_RS02760 (WP_010883183.1, 84 aa)
- RpmB, Ribosomal protein L28 (COG0227): CPN_RS01675 (WP_010882975.1, 89 aa)
- RpmC, Ribosomal protein L29 (COG0255): CPN_RS03270 (WP_010883277.1, 72 aa)
- RpmE, Ribosomal protein L31 (COG0254): CPN_RS00570 (WP_010882762.1, 109 aa)
- RpmF, Ribosomal protein L32 (COG0333): CPN_RS04950 (WP_010883594.1, 60 aa)
- RpmG, Ribosomal protein L33 (COG0267): CPN_RS01275 (WP_010882902.1, 52 aa)
- RpmH, Ribosomal protein L34 (COG0230): CPN_RS04815 (WP_010883570.1, 45 aa)
- RpmI, Ribosomal protein L35 (COG0291): CPN_RS05115 (WP_010883624.1, 64 aa)
- RpmJ, Ribosomal protein L36 (COG0257): CPN_RS04820 (WP_010883571.1, 45 aa)
Not found in this genome: RpmD (COG1841)
